# Brugada syndrome

Organism: Mus musculus
Source: Rat Genome Database disease ontology annotations
Evidence codes: ISO sequence orthology

A heart conduction disease that is characterized by abnormal electrocardiogram (ECG) findings and an increased risk of sudden cardiac death.

Genes annotated directly (32):
- Abcc9 (ATP-binding cassette, sub-family C member 9): ISO from ClinVar PMID:24033266
- Ank2 (ankyrin 2, brain): ISO from ClinVar PMID:17161064
- Cacna1c (calcium channel, voltage-dependent, L type, alpha 1C subunit): ISO from ClinVar PMID:20817017
- Cacna2d1 (calcium channel, voltage-dependent, alpha2/delta subunit 1): ISO from ClinVar PMID:16199547; ISO from ClinVar PMID:17576681
- Cacnb2 (calcium channel, voltage-dependent, beta 2 subunit): ISO from ClinVar PMID:25637381
- Col5a1 (collagen, type V, alpha 1): ISO from ClinVar
- Dsp (desmoplakin): ISO from ClinVar PMID:20031617
- Exog (exo/endonuclease G): ISO from ClinVar PMID:20129283
- Gata4 (GATA binding protein 4): ISO from ClinVar PMID:25741868
- Gpd1l (glycerol-3-phosphate dehydrogenase 1-like): ISO from ClinVar PMID:11839626
- Hcn4 (hyperpolarization-activated, cyclic nucleotide-gated K+ 4): ISO from ClinVar PMID:25741868
- Hey2 (hairy/enhancer-of-split related with YRPW motif 2): ISO from CTD PMID:23872634
- Kcnd3 (potassium voltage-gated channel, Shal-related family, member 3): ISO from ClinVar PMID:21349352
- Kcne3 (potassium voltage-gated channel, Isk-related subfamily, gene 3): ISO from ClinVar PMID:19122847
- Kcne5 (potassium voltage-gated channel subfamily E regulatory subunit 5): ISO from ClinVar PMID:18313602; ISO from ClinVar PMID:25741868
- Kcnj2 (potassium inwardly-rectifying channel, subfamily J, member 2): ISO from ClinVar
- Kcnj8 (potassium inwardly-rectifying channel, subfamily J, member 8): ISO from ClinVar PMID:25741868
- Mybpc3 (myosin binding protein C, cardiac): ISO from ClinVar PMID:12707239
- Mybphl (myosin binding protein H-like): ISO from ClinVar PMID:25741868
- Pkp2 (plakophilin 2): ISO from ClinVar PMID:20400443
- Ryr2 (ryanodine receptor 2, cardiac): ISO from ClinVar
- Scn10a (sodium channel, voltage-gated, type X, alpha): ISO from ClinVar PMID:11527630; ISO from ClinVar PMID:12097481; ISO from CTD PMID:23872634
- Scn1b (sodium channel, voltage-gated, type I, beta): ISO from ClinVar PMID:19522081; ISO from CTD PMID:22155597
- Scn3b (sodium channel, voltage-gated, type III, beta): ISO from ClinVar PMID:20031595
- Scn5a (sodium channel, voltage-gated, type V, alpha): ISO from ClinVar PMID:10200053; ISO from ClinVar PMID:10532948; ISO from CTD PMID:10662748; 12 more
- Slmap (sarcolemma associated protein): ISO from ClinVar PMID:16199547
- Snta1 (syntrophin, acidic 1): ISO from ClinVar PMID:26220970
- Tcap (titin-cap): ISO from ClinVar PMID:23861362
- Tgfb3 (transforming growth factor, beta 3): ISO from ClinVar PMID:25741868
- Trpm4 (transient receptor potential cation channel, subfamily M, member 4): ISO from ClinVar PMID:17576681
- Ttn (titin): ISO from ClinVar PMID:23396983
- Ttr (transthyretin): ISO from ClinVar PMID:10439123

Further genes annotated to more specific terms (11):
Akap9, Lmna, Nkx2-5, Popdc2, Hcn1, Tnni3k, Kcnj16, Kcnh2, Myh6, Scnn1a, Fbn1

Identifier: DOID:0050451
Synonyms: Bangungut; Brugada ECG pattern; Brugada syndrome (shorter-than-normal QT interval); Brugada Type ECG Pattern; Brugada type idiopathic ventricular fibrillation; dream disease
Parent terms: is a monogenic disease; is a heart conduction disease; is a syndrome; is a Cardiac Arrhythmias
Child terms with annotated genes: Brugada syndrome 1 (9); Brugada syndrome 2 (1); Brugada syndrome 3 (1); Brugada syndrome 4 (1); Brugada syndrome 5 (1); Brugada syndrome 6 (1); Brugada syndrome 7 (1); Brugada syndrome 8 (2); Brugada syndrome 9 (1); Cardiac Conduction Defect (8); Sudden Unexpected Nocturnal Death Syndrome (14)
